EMBL GEMs Thiohalorhabdus denitrificans HL 19: Oxidative Phosphorylation
Organism: Thiohalorhabdus denitrificans HL 19
23 reactions and 34 genes.
The model file names no subsystems; reactions are grouped by the subsystem or pathway that their identifiers have in BiGG, VMH, KEGG or MetaCyc, so a group may be only a fragment of its pathway.

1. ATP synthase (four protons for one ATP) (periplasm), EC 3.6.3.14
   ADP [cytosol] + Phosphate [cytosol] + 4 H+ [periplasm] -> ATP [cytosol] + 3 H+ [cytosol] + H2O [cytosol]

2. Cytochrome oxidase bd (ubiquinol-8: 2 protons) (periplasm)
   2 H+ [cytosol] + 0.5 O2 [cytosol] + Ubiquinol-8 [cytosol] -> H2O [cytosol] + Ubiquinone-8 [cytosol] + 2 H+ [periplasm]
   Genes: WP_054965487.1 and WP_074471470.1

3. Formate dehydrogenase (quinone-8) (periplasm), EC 1.2.2.1
   2 H+ [cytosol] + Ubiquinone-8 [cytosol] + Formate [periplasm] -> CO2 [cytosol] + Ubiquinol-8 [cytosol] + H+ [periplasm]

4. Glycerol-3-phosphate dehydrogenase (ubiquinone-8)
   Glycerol 3-phosphate + Ubiquinone-8 -> Dihydroxyacetone phosphate + Ubiquinol-8  (cytosol)
   Genes: WP_054965468.1

5. Glucose dehydrogenase (ubiquinone-8 as acceptor) (periplasm)
   Ubiquinone-8 [cytosol] + D-Glucose [periplasm] + H2O [periplasm] -> Ubiquinol-8 [cytosol] + D-Gluconate [periplasm] + H+ [periplasm]
   Genes: WP_054964642.1

6. NADH dehydrogenase (ubiquinone-8 & 3 protons) (periplasm), EC 1.6.5.3
   4 H+ [cytosol] + NADH [cytosol] + Ubiquinone-8 [cytosol] -> NAD+ [cytosol] + Ubiquinol-8 [cytosol] + 3 H+ [periplasm]
   Genes: WP_054965866.1 and WP_054965867.1 and WP_054965868.1 and WP_054965869.1 and WP_054965870.1 and WP_054965871.1 and WP_054965872.1 and WP_054965873.1 and WP_054965874.1 and WP_054965875.1 and WP_054965876.1 and WP_054965877.1 and WP_054965878.1

7. NADH dehydrogenase (ubiquinone-8 )
   H+ + NADH + Ubiquinone-8 -> NAD+ + Ubiquinol-8  (cytosol)
   Genes: WP_054965509.1

8. NADPH Quinone Reductase (Ubiquinone-8)
   H+ + NADPH + Ubiquinone-8 -> NADP+ + Ubiquinol-8  (cytosol)
   Genes: WP_054964819.1

9. NAD transhydrogenase, EC 1.6.1.3
   NAD+ + NADPH -> NADH + NADP+  (cytosol)
   Genes: WP_054966607.1 and WP_054966608.1 and WP_054966609.1

10. Nitrate reductase (Ubiquinol-8)
   2 H+ [cytosol] + Nitrate [cytosol] + Ubiquinol-8 [cytosol] -> H2O [cytosol] + Nitrite [cytosol] + Ubiquinone-8 [cytosol] + 2 H+ [extracellular space]
   Genes: WP_054965449.1 and WP_054965450.1 and WP_054965451.1 and WP_054965452.1

11. Nitrite Reductase (NADH), EC 1.7.1.4
   5 H+ + 3 NADH + Nitrite -> 2 H2O + 3 NAD+ + Ammonium  (cytosol)
   Genes: WP_054965930.1 and WP_054966363.1

12. Nitrate reductase (Ubiquinol-8) (periplasm)
   2 H+ [cytosol] + Nitrate [cytosol] + Ubiquinol-8 [cytosol] -> H2O [cytosol] + Nitrite [cytosol] + Ubiquinone-8 [cytosol] + 2 H+ [periplasm]
   Genes: WP_054965449.1 and WP_054965450.1 and WP_054965451.1 and WP_054965452.1

13. QRr
   H+ + NADPH + Ubiquinone -> NADP+ + Ubiquinol  (cytosol)
   Genes: WP_054964819.1

14. Thioredoxin reductase (NADPH), EC 1.8.1.9
   H+ + NADPH + Oxidized thioredoxin -> NADP+ + Reduced thioredoxin  (cytosol)
   Genes: WP_054965685.1 or WP_054965864.1 or WP_054966049.1 or WP_054967047.1 or (WP_054965239.1 and WP_054966049.1) or (WP_054966049.1 and WP_054967047.1)

15. Glycerol-3-phosphate dehydrogenase (menaquinone-8)
   Glycerol 3-phosphate + Menaquinone 8 -> Dihydroxyacetone phosphate + Menaquinol 8  (cytosol)
   Genes: WP_054965468.1

16. Nitrate reductase (Menaquinol-8)
   2 H+ [cytosol] + Menaquinol 8 [cytosol] + Nitrate [cytosol] -> H2O [cytosol] + Menaquinone 8 [cytosol] + Nitrite [cytosol] + 2 H+ [extracellular space]
   Genes: WP_054965449.1 and WP_054965450.1 and WP_054965451.1 and WP_054965452.1

17. NADH dehydrogenase (menaquinone-8 & 0 protons)
   H+ + Menaquinone 8 + NADH -> Menaquinol 8 + NAD+  (cytosol)
   Genes: WP_054965509.1 or WP_054966417.1

18. Nitrate reductase (Menaquinol-8) (periplasm)
   2 H+ [cytosol] + Menaquinol 8 [cytosol] + Nitrate [cytosol] -> H2O [cytosol] + Menaquinone 8 [cytosol] + Nitrite [cytosol] + 2 H+ [periplasm]
   Genes: WP_054965449.1 and WP_054965450.1 and WP_054965451.1 and WP_054965452.1

19. NADPH Quinone Reductase (Menaquinone-8)
   H+ + Menaquinone 8 + NADPH -> Menaquinol 8 + NADP+  (cytosol)
   Genes: WP_054966417.1

20. Glycerol-3-phosphate dehydrogenase (demethylmenaquinone-8), EC 1.1.99.5
   2-Demethylmenaquinone 8 + Glycerol 3-phosphate -> 2-Demethylmenaquinol 8 + Dihydroxyacetone phosphate  (cytosol)
   Genes: WP_054965468.1

21. Tetrathionate Dehydrogenase Demethylmenaquinol 8 periplasm
   2-Demethylmenaquinol 8 [cytosol] + Tetrathionate [periplasm] -> 2-Demethylmenaquinone 8 [cytosol] + 2 H+ [periplasm] + 2 Thiosulfate [periplasm]

22. NADH dehydrogenase (demethylmenaquinone-8 & 0 protons)
   2-Demethylmenaquinone 8 + H+ + NADH -> 2-Demethylmenaquinol 8 + NAD+  (cytosol)
   Genes: WP_054965509.1

23. Thiosulfate Dehydrogenase Demethylmenaquinol 8  periplasm
   2-Demethylmenaquinol 8 [cytosol] + 2 H+ [periplasm] + Thiosulfate [periplasm] -> 2-Demethylmenaquinone 8 [cytosol] + 2 H+ [cytosol] + Hydrogen sulfide [periplasm] + Sulfite [periplasm]

Genes: WP_054965487.1, WP_074471470.1, WP_054965468.1, WP_054964642.1, WP_054965509.1, WP_054966417.1, WP_054965866.1, WP_054965867.1, WP_054965868.1, WP_054965869.1, WP_054965870.1, WP_054965871.1, WP_054965872.1, WP_054965873.1, WP_054965874.1, WP_054965875.1, WP_054965876.1, WP_054965877.1, WP_054965878.1, WP_054964819.1, WP_054966607.1, WP_054966608.1, WP_054966609.1, WP_054965449.1, WP_054965450.1, WP_054965451.1, WP_054965452.1, WP_054965930.1, WP_054966363.1, WP_054965685.1, WP_054965864.1, WP_054966049.1, WP_054967047.1, WP_054965239.1